NAD biosynthesis in Lelliottia steviae LST-1

Genome GCF_015209785.1 (Gammaproteobacteria); 6 of 9 orthologous groups present.

- NadB, Aspartate oxidase (COG0029; EC 1.4.3.16): INR88_RS11090 (WP_062569654.1, 540 aa)
- NadA, Quinolinate synthase (COG0379; EC 2.5.1.72): INR88_RS08465 (WP_193987430.1, 346 aa)
- NadC, Nicotinate-nucleotide pyrophosphorylase (COG0157; EC 2.4.2.19): INR88_RS02015 (WP_193988325.1, 282 aa)
- NadD, Nicotinate mononucleotide adenylyltransferase (COG1057; EC 2.7.7.18): INR88_RS05015 (WP_193988621.1, 211 aa)
- NadE, NAD+ synthase (COG0171; EC 6.3.1.5): INR88_RS16125 (WP_062569462.1, 278 aa)
- PncC, Nicotinamide mononucleotide deamidase (COG1546; EC 3.5.1.42): INR88_RS11965 (WP_193987750.1, 165 aa)
Not found in this genome: PncB (COG1488), NadR (COG1056), NadR3 (COG3172)
